Organism: Lupinus albus
Source: MapMan bin assignment (PLAZA 5.0)

V-type ATPase complex (45):
Lalb_Chr01g0002131, Lalb_Chr01g0002331, Lalb_Chr01g0004091, Lalb_Chr01g0004101, Lalb_Chr01g0011701, Lalb_Chr01g0012081, Lalb_Chr02g0143491, Lalb_Chr02g0156171, Lalb_Chr02g0159521, Lalb_Chr02g0159571, Lalb_Chr02g0160001, Lalb_Chr02g0160211, Lalb_Chr03g0025321, Lalb_Chr03g0025451, Lalb_Chr05g0211661, Lalb_Chr05g0224311, Lalb_Chr05g0227421, Lalb_Chr06g0163721, Lalb_Chr06g0171511, Lalb_Chr09g0332671, Lalb_Chr09g0333641, Lalb_Chr10g0101611, Lalb_Chr10g0101621, Lalb_Chr11g0062111, Lalb_Chr12g0209211,
Lalb_Chr14g0361951, Lalb_Chr14g0363981, Lalb_Chr14g0374831, Lalb_Chr16g0390411, Lalb_Chr17g0343681, Lalb_Chr18g0050341, Lalb_Chr19g0125571, Lalb_Chr19g0126571, Lalb_Chr19g0138861, Lalb_Chr19g0138981, Lalb_Chr19g0138991, Lalb_Chr20g0115821, Lalb_Chr20g0122801, Lalb_Chr20g0122811, Lalb_Chr21g0307011, Lalb_Chr21g0314801, Lalb_Chr21g0318931, Lalb_Chr22g0350141, Lalb_Chr24g0402261, Lalb_Chr24g0403201

P-type ATPase superfamily (82):
Lalb_Chr19g0133171, Lalb_Chr07g0194361, Lalb_Chr23g0267561, Lalb_Chr03g0031891, Lalb_Chr25g0284371, Lalb_Chr24g0399971, Lalb_Chr06g0171151, Lalb_Chr18g0048231, Lalb_Chr12g0196661, Lalb_Chr03g0024171, Lalb_Chr23g0269081, Lalb_Chr12g0199521, Lalb_Chr24g0392751, Lalb_Chr09g0321041, Lalb_Chr06g0175991, Lalb_Chr15g0079341, Lalb_Chr07g0180561, Lalb_Chr12g0199671, Lalb_Chr08g0231991, Lalb_Chr20g0116471, Lalb_Chr14g0374021, Lalb_Chr24g0396501, Lalb_Chr13g0302511, Lalb_Chr01g0000561, Lalb_Chr20g0108431,
Lalb_Chr13g0300121, Lalb_Chr14g0372701, Lalb_Chr14g0372691, Lalb_Chr03g0037531, Lalb_Chr25g0281021, Lalb_Chr08g0237721, Lalb_Chr13g0303491, Lalb_Chr04g0264661, Lalb_Chr01g0013481, Lalb_Chr04g0264331, Lalb_Chr23g0276721, Lalb_Chr24g0396011, Lalb_Chr17g0341791, Lalb_Chr18g0052291, Lalb_Chr18g0048251, Lalb_Chr23g0275771, Lalb_Chr01g0023821, Lalb_Chr08g0233891, Lalb_Chr15g0083811, Lalb_Chr01g0011781, Lalb_Chr04g0254311, Lalb_Chr07g0188341, Lalb_Chr07g0195721, Lalb_Chr09g0321051, Lalb_Chr25g0279031,
Lalb_Chr24g0395341, Lalb_Chr05g0213681, Lalb_Chr16g0388921, Lalb_Chr12g0197511, Lalb_Chr06g0173491, Lalb_Chr05g0230131, Lalb_Chr05g0225911, Lalb_Chr08g0243591, Lalb_Chr08g0245531, Lalb_Chr13g0301131, Lalb_Chr10g0099581, Lalb_Chr18g0052441, Lalb_Chr01g0017391, Lalb_Chr22g0351911, Lalb_Chr22g0361251, Lalb_Chr11g0064121, Lalb_Chr19g0132511, Lalb_Chr11g0068881, Lalb_Chr08g0233471, Lalb_Chr07g0177851, Lalb_Chr20g0113061, Lalb_Chr19g0132501, Lalb_Chr01g0019121, Lalb_Chr25g0289381, Lalb_Chr03g0032331,
Lalb_Chr23g0267981, Lalb_Chr07g0180611, Lalb_Chr08g0235461, Lalb_Chr09g0326651, Lalb_Chr04g0256531, Lalb_Chr10g0097841, Lalb_Chr14g0367081

ABC superfamily (124):
Lalb_Chr01g0001061, Lalb_Chr01g0008581, Lalb_Chr01g0015671, Lalb_Chr01g0016911, Lalb_Chr01g0017721, Lalb_Chr01g0018681, Lalb_Chr01g0019481, Lalb_Chr02g0143881, Lalb_Chr02g0144021, Lalb_Chr02g0145491, Lalb_Chr02g0147121, Lalb_Chr02g0147131, Lalb_Chr02g0151441, Lalb_Chr02g0151881, Lalb_Chr02g0152231, Lalb_Chr02g0152771, Lalb_Chr02g0154221, Lalb_Chr02g0154911, Lalb_Chr02g0159651, Lalb_Chr02g0159921, Lalb_Chr03g0024491, Lalb_Chr03g0024501, Lalb_Chr03g0027541, Lalb_Chr03g0034221, Lalb_Chr03g0035161,
Lalb_Chr04g0251601, Lalb_Chr04g0257921, Lalb_Chr04g0262571, Lalb_Chr05g0215061, Lalb_Chr05g0215871, Lalb_Chr05g0217901, Lalb_Chr06g0161461, Lalb_Chr06g0161471, Lalb_Chr06g0163441, Lalb_Chr06g0167131, Lalb_Chr06g0170281, Lalb_Chr06g0170361, Lalb_Chr06g0170751, Lalb_Chr06g0170761, Lalb_Chr06g0176561, Lalb_Chr07g0181601, Lalb_Chr07g0181771, Lalb_Chr07g0184361, Lalb_Chr07g0187281, Lalb_Chr07g0194961, Lalb_Chr08g0231091, Lalb_Chr08g0231101, Lalb_Chr08g0235851, Lalb_Chr08g0235871, Lalb_Chr09g0324981,
Lalb_Chr09g0326111, Lalb_Chr09g0326821, Lalb_Chr09g0326841, Lalb_Chr10g0107331, Lalb_Chr10g0107501, Lalb_Chr11g0071971, Lalb_Chr11g0071981, Lalb_Chr11g0075361, Lalb_Chr12g0200641, Lalb_Chr12g0200661, Lalb_Chr12g0203121, Lalb_Chr13g0302241, Lalb_Chr13g0302771, Lalb_Chr13g0303341, Lalb_Chr13g0303361, Lalb_Chr14g0362781, Lalb_Chr14g0371851, Lalb_Chr14g0373051, Lalb_Chr14g0374501, Lalb_Chr15g0078551, Lalb_Chr15g0081961, Lalb_Chr15g0081971, Lalb_Chr15g0082891, Lalb_Chr15g0086591, Lalb_Chr16g0380341,
Lalb_Chr16g0381211, Lalb_Chr16g0381931, Lalb_Chr17g0345071, Lalb_Chr17g0345721, Lalb_Chr17g0348811, Lalb_Chr18g0046411, Lalb_Chr18g0048151, Lalb_Chr18g0055111, Lalb_Chr18g0055271, Lalb_Chr18g0055281, Lalb_Chr19g0129251, Lalb_Chr19g0134321, Lalb_Chr19g0134761, Lalb_Chr19g0137101, Lalb_Chr19g0139771, Lalb_Chr20g0109361, Lalb_Chr20g0109911, Lalb_Chr20g0110571, Lalb_Chr20g0110581, Lalb_Chr20g0112091, Lalb_Chr20g0113531, Lalb_Chr20g0114061, Lalb_Chr20g0114571, Lalb_Chr20g0117781, Lalb_Chr21g0305381,
Lalb_Chr21g0305731, Lalb_Chr21g0307171, Lalb_Chr21g0309831, Lalb_Chr21g0318871, Lalb_Chr22g0349431, Lalb_Chr22g0350341, Lalb_Chr22g0351531, Lalb_Chr22g0353891, Lalb_Chr22g0354141, Lalb_Chr23g0268841, Lalb_Chr23g0277341, Lalb_Chr24g0395671, Lalb_Chr24g0396141, Lalb_Chr24g0398651, Lalb_Chr24g0402281, Lalb_Chr25g0280151, Lalb_Chr25g0280611, Lalb_Chr25g0284041, Lalb_Chr25g0285971, Lalb_Chr25g0287161, Lalb_Chr25g0288571, Lalb_Chr25g0288961, Lalb_Chr25g0289051, Lalb_Chr25g0289371

VHP PPase family (6):
Lalb_Chr01g0011621, Lalb_Chr04g0264811, Lalb_Chr07g0179341, Lalb_Chr12g0198331, Lalb_Chr13g0301361, Lalb_Chr14g0373871

MapMan bin: Solute transport > primary active transport
Identifier: 24.1
Parent bin: Solute transport
Child terms with annotated genes: Solute transport > primary active transport > V-type ATPase complex (45); Solute transport > primary active transport > P-type ATPase superfamily (82); Solute transport > primary active transport > ABC superfamily (124); Solute transport > primary active transport > VHP PPase family (6)
